Carbon fixation in photosynthetic organisms - Streptomyces cinnabarinus
KEGG pathway scir00710
Organism: Streptomyces cinnabarinus (Prokaryotes > Bacteria > Actinomycetota > Streptomyces)
Derived from the reference map by orthology, which does not show that the pathway is active here.
Class: Metabolism > Energy metabolism

CAM (Crassulacean acid metabolism), dark (module M00168, complete in this genome):
1) Phosphoenolpyruvate + CO2 => Oxaloacetate. Orthophosphate + Oxaloacetate <=> H2O + Phosphoenolpyruvate + CO2 (R00345, EC 4.1.1.31). Catalysed by phosphoenolpyruvate carboxylase: ppc (STRCI_003499).
2) Oxaloacetate => (S)-Malate. (S)-Malate + NAD+ <=> Oxaloacetate + NADH + H+ (R00342, EC 1.1.1.37). Catalysed by malate dehydrogenase: STRCI_004980.

Reductive pentose phosphate cycle (Calvin cycle) (module M00165, partly present):
1) CO2 + D-Ribulose 1,5-bisphosphate => 3-Phospho-D-glycerate. Reaction R00024. No gene is listed for this step.
2) 3-Phospho-D-glycerate => 3-Phospho-D-glyceroyl phosphate. ATP + 3-Phospho-D-glycerate <=> ADP + 3-Phospho-D-glyceroyl phosphate (R01512, EC 2.7.2.3). Catalysed by phosphoglycerate kinase: STRCI_002106.
3) 3-Phospho-D-glyceroyl phosphate => D-Glyceraldehyde 3-phosphate. D-Glyceraldehyde 3-phosphate + Orthophosphate + NAD+ <=> 3-Phospho-D-glyceroyl phosphate + NADH + H+ (R01061, EC 1.2.1.12). Catalysed by glyceraldehyde 3-phosphate dehydrogenase (phosphorylating): gap (STRCI_000152), gap (STRCI_002107), STRCI_007658, gap (STRCI_007955).
4) D-Glyceraldehyde 3-phosphate <=> Glycerone phosphate (R01015, EC 5.3.1.1). Catalysed by triosephosphate isomerase (TIM): tpiA (STRCI_002105).
5) D-Glyceraldehyde 3-phosphate + Glycerone phosphate => D-Fructose 1,6-bisphosphate. D-Fructose 1,6-bisphosphate <=> Glycerone phosphate + D-Glyceraldehyde 3-phosphate (R01068, EC 4.1.2.13). Catalysed by fructose-bisphosphate aldolase, class II: STRCI_000780, fbaA (STRCI_004386).
6) D-Fructose 1,6-bisphosphate => D-Fructose 6-phosphate. D-Fructose 1,6-bisphosphate + H2O <=> D-Fructose 6-phosphate + Orthophosphate (R00762, EC 3.1.3.11). Catalysed by fructose-1,6-bisphosphatase II: glpX (STRCI_005249).
7) D-Fructose 6-phosphate + D-Glyceraldehyde 3-phosphate <=> D-Erythrose 4-phosphate + D-Xylulose 5-phosphate (R01067, EC 2.2.1.1). Catalysed by transketolase: tkt (STRCI_002088), STRCI_006630, tkt (STRCI_006745).
8) D-Erythrose 4-phosphate + Glycerone phosphate => Sedoheptulose 1,7-bisphosphate. Sedoheptulose 1,7-bisphosphate <=> Glycerone phosphate + D-Erythrose 4-phosphate (R01829, EC 4.1.2.13). Catalysed by fructose-bisphosphate aldolase, class II: STRCI_000780, fbaA.
9) From the product of step 7: D-Erythrose 4-phosphate + D-Fructose 6-phosphate => Sedoheptulose 7-phosphate + D-Glyceraldehyde 3-phosphate. Sedoheptulose 7-phosphate + D-Glyceraldehyde 3-phosphate <=> D-Erythrose 4-phosphate + D-Fructose 6-phosphate (R08575, EC 2.2.1.2). Catalysed by transaldolase: tal (STRCI_002089), tal (STRCI_006744).
10) From the product of step 8: Sedoheptulose 1,7-bisphosphate => Sedoheptulose 7-phosphate. Reaction R01845. No gene is listed for this step.
11) Sedoheptulose 7-phosphate + D-Glyceraldehyde 3-phosphate <=> D-Ribose 5-phosphate + D-Xylulose 5-phosphate (R01641, EC 2.2.1.1). Catalysed by transketolase: tkt, STRCI_006630.
12) D-Ribose 5-phosphate <=> D-Ribulose 5-phosphate (R01056, EC 5.3.1.6). Catalysed by ribose 5-phosphate isomerase B: STRCI_000919, STRCI_002917.
13) From the product of step 11: D-Xylulose 5-phosphate => D-Ribulose 5-phosphate. D-Ribulose 5-phosphate <=> D-Xylulose 5-phosphate (R01529, EC 5.1.3.1). Catalysed by ribulose-phosphate 3-epimerase: rpe (STRCI_001515).
14) D-Ribulose 5-phosphate => D-Ribulose 1,5-bisphosphate. Reaction R01523. No gene is listed for this step.

Further reactions:
  Pyruvate => Phosphoenolpyruvate. ATP + Pyruvate + Orthophosphate <=> AMP + Phosphoenolpyruvate + Diphosphate (R00206, EC 2.7.9.1). Catalysed by pyruvate, orthophosphate dikinase: ppdK (STRCI_000522), ppdK (STRCI_002758).

Modules complete in this genome:
  CAM (Crassulacean acid metabolism), dark (M00168)
